AMP biosynthesis via de novo pathway in Streptomyces pactum

Class: Purine metabolism. Proteins placed by automatic annotation (unreviewed entries).

Sub-pathway: AMP from IMP
Step 1 of 2: adenylosuccinate synthase (EC 6.3.4.4). Genes: purA (B1H29_17330, A0A1S6J9L8)
  IMP + L-aspartate + GTP = N(6)-(1,2-dicarboxyethyl)-AMP + GDP + phosphate + 2 H(+) [RHEA:15753]
Step 2 of 2: adenylosuccinate lyase (EC 4.3.2.2). Genes: B1H29_00780 (A0A1S6JIN2)
  N(6)-(1,2-dicarboxyethyl)-AMP = fumarate + AMP [RHEA:16853]
  (2S)-2-[5-amino-1-(5-phospho-beta-D-ribosyl)imidazole-4-carboxamido]succinate = 5-amino-1-(5-phospho-beta-D-ribosyl)imidazole-4-carboxamide + fumarate [RHEA:23920]
Step 2 of 2: adenylosuccinate lyase (EC 4.3.2.2). Genes: B1H29_31295 (A0A1S6JGA8)
  (2S)-2-[5-amino-1-(5-phospho-beta-D-ribosyl)imidazole-4-carboxamido]succinate = 5-amino-1-(5-phospho-beta-D-ribosyl)imidazole-4-carboxamide + fumarate [RHEA:23920]
  N(6)-(1,2-dicarboxyethyl)-AMP = fumarate + AMP [RHEA:16853]
